Organism: Eragrostis curvula
Source: MapMan bin assignment (PLAZA 5.0)

Genes assigned to this bin (9):
EJB05_41440 EJB05_34093 EJB05_50385 EJB05_23585 EJB05_30927 EJB05_19386 EJB05_08150 EJB05_45960 EJB05_45970

MapMan bin: Protein modification > phosphorylation > protein serine/threonine phosphatase superfamily > PPM/PP2C Mn/Mg-dependent phosphatase families > clade G phosphatase (DBP)
Identifier: 18.4.25.2.7
Parent bin: Protein modification > phosphorylation > protein serine/threonine phosphatase superfamily > PPM/PP2C Mn/Mg-dependent phosphatase families
